MapMan bin: 11 > 4 > 8 > 2 > 3
Species: Solanum tuberosum
Database: MapMan bin assignment (Mercator4 v7, UniTato)
Identifier: 11.4.8.2.3
Parent bin: Chromatin organisation > nucleosome remodeling > other chromatin remodeling activities > SSO1653-catalytic domain group

Genes assigned to this bin (1):
- Soltu.DM.08G018980
